UMP biosynthesis via salvage pathway in Amanita thiersii Skay4041

Class: Pyrimidine metabolism. Proteins placed by automatic annotation (unreviewed entries).

Other members. Genes: AMATHDRAFT_1730 (A0A2A9NPU4)
